L-methionine biosynthesis via de novo pathway in Fusarium floridanum

Class: Amino-acid biosynthesis. Proteins placed by automatic annotation (unreviewed entries).

Sub-pathway: L-homoserine from L-aspartate
Step 2 of 3: aspartate-semialdehyde dehydrogenase (EC 1.2.1.11). Genes: CEP51_006000 (A0A428RUI2)
  L-aspartate 4-semialdehyde + phosphate + NADP(+) = 4-phospho-L-aspartate + NADPH + H(+) [RHEA:24284]
Step 3 of 3: homoserine dehydrogenase (EC 1.1.1.3). Genes: CEP51_003885 (A0A428S4F4)
  L-homoserine + NADP(+) = L-aspartate 4-semialdehyde + NADPH + H(+) [RHEA:15761]

Not placed at a step:
Other members. Genes: CEP51_014135 (A0A428PYC7)
